sucrose biosynthesis

Organism: Populus trichocarpa
Source: PoplarCyc Gramene table (computationally predicted pathway/genome database)
The source copy stores no step order; order and directions below are inferred from shared metabolites.

Reaction steps:
1. 3-phospho-D-glycerate + ATP <=> 3-phospho-D-glyceroyl phosphate + ADP (EC 2.7.2.3; PHOSGLYPHOS-RXN)
   enzyme: phosphoglycerate kinase, encoded by GDPS-47418, GDPS-45471, GDPS-52726, GDPS-52721, GDPS-47056
2. H+ + 3-phospho-D-glyceroyl phosphate + NADH <=> D-glyceraldehyde 3-phosphate + phosphate + NAD+ (EC 1.2.1.12; GAPOXNPHOSPHN-RXN)
   enzyme: glyceraldehyde-3-phosphate dehydrogenase (phosphorylating), encoded by GDPS-53563, GDPS-53910, GDPS-46468, GDPS-51144, GDPS-47113, GDPS-52988, GDPS-47668, GDPS-53493, GDPS-46470
3. glycerone phosphate + D-glyceraldehyde 3-phosphate <=> β-D-fructofuranose 1,6-bisphosphate (EC 4.1.2.13; F16ALDOLASE-RXN)
   enzyme: fructose-bisphosphate aldolase, encoded by GDPS-51317, GDPS-52776, GDPS-49105, GDPS-51328, GDPS-51521, GDPS-47324, GDPS-47826, GDPS-49315, GDPS-53534, GDPS-51831
4. β-D-fructofuranose 1,6-bisphosphate + H2O => β-D-fructofuranose 6-phosphate + phosphate (EC 3.1.3.11; F16BDEPHOS-RXN; location: periplasm (sensu Gram-negative Bacteria), cytosol)
   enzyme: fructose-bisphosphatase, encoded by GDPS-46716, GDPS-51180, GDPS-52145, GDPS-51672, GDPS-51407, GDPS-49427
5. D-glucopyranose 6-phosphate <=> α-D-glucopyranose 1-phosphate (EC 5.4.2.2; PHOSPHOGLUCMUT-RXN)
   enzyme: phosphoglucomutase, encoded by GDPS-52764, GDPS-47864, GDPS-45737, GDPS-47320, GDPS-52009
6. α-D-glucopyranose 1-phosphate + UTP + H+ <=> UDP-α-D-glucose + diphosphate (EC 2.7.7.64, 2.7.7.9; GLUC1PURIDYLTRANS-RXN)
   enzyme: UTP-glucose-1-phosphate uridylyltransferase, encoded by GDPS-46754, GDPS-50576, GDPS-47893
7. α-D-glucose 6-phosphate <=> β-D-fructofuranose 6-phosphate (EC 5.3.1.9; PGLUCISOM-RXN)
   enzyme: glucose-6-phosphate isomerase, encoded by GDPS-46182, GDPS-47565, GDPS-52547, GDPS-53726
8. UDP-α-D-glucose + β-D-fructofuranose 6-phosphate <=> sucrose 6F-phosphate + UDP + H+ (EC 2.4.1.14; SUCROSE-PHOSPHATE-SYNTHASE-RXN)
   enzyme: sucrose-phosphate synthase, encoded by GDPS-51798, GDPS-49978, GDPS-50136, GDPS-45988, GDPS-52867, GDPS-53175, GDPS-52868
   follows step 6, 4
9. sucrose 6F-phosphate + H2O => sucrose + phosphate (EC 3.1.3.24; SUCROSE-PHOSPHATASE-RXN)
   enzyme: sucrose-phosphate phosphatase, encoded by GDPS-47085, GDPS-46506, GDPS-48945

Genes (52): GDPS-47418, GDPS-45471, GDPS-52726, GDPS-52721, GDPS-47056, GDPS-53563, GDPS-53910, GDPS-46468, GDPS-51144, GDPS-47113, GDPS-52988, GDPS-47668, GDPS-53493, GDPS-46470, GDPS-51317, GDPS-52776, GDPS-49105, GDPS-51328, GDPS-51521, GDPS-47324, GDPS-47826, GDPS-49315, GDPS-53534, GDPS-51831, GDPS-46716, GDPS-51180, GDPS-52145, GDPS-51672, GDPS-51407, GDPS-49427, GDPS-52764, GDPS-47864, GDPS-45737, GDPS-47320, GDPS-52009, GDPS-46754, GDPS-50576, GDPS-47893, GDPS-46182, GDPS-47565, GDPS-52547, GDPS-53726, GDPS-51798, GDPS-49978, GDPS-50136, GDPS-45988, GDPS-52867, GDPS-53175, GDPS-52868, GDPS-47085, GDPS-46506, GDPS-48945

Identifier: SUCSYN-PWY
Synonyms: sucrose biosynthesis I (from Calvin cycle intermediates); sucrose biosynthesis I
Pathway class: Sucrose Biosynthesis
Linked pathways: glycerone phosphate -> Calvin-Benson-Bassham cycle; 3-phospho-D-glycerate -> Calvin-Benson-Bassham cycle
Expected taxonomic range: Cyanobacteriota; Viridiplantae
Evidence in the reference record: experimental
References: PMID 21253566, 15012202

Summary (from the reference record of this pathway):
Triose phosphate, the product of photosynthetic carbon fixation, is transported from the chloroplast into the cytoplasm. In the cytoplasm, it is transformed to hexose phosphate by enzymes of the gluconeogenesis pathway. These hexoses are used in sucrose biosynthesis in the cytoplasm. Sucrose is thus the principal product of carbon fixation during photosynthesis. It is the form in which most fixed organic carbon is translocated from photosynthetic tissue to non-photosynthetic organs. Sucrose provides substrates for storage glycosides such as starch and fructans. Storage glycosides including sucrose are mobilized and utilized during seed germination and plant growth. The last step of sucrose biosynthesis involves the enzymatic reaction of either sucrose-6-phosphate phosphorylase, or sucrose synthase. The latter one was speculated not to be the case in vivo. Under most physiological conditions, sucrose synthase is usually assigned a role in sucrose cleavage rather than its synthesis.
